A KEGG organism pathway
Organism: Luteipulveratus mongoliensis (Prokaryotes > Bacteria > Actinomycetota > Luteipulveratus)
Projected from a reference pathway through KEGG orthologs, so not all of it need apply to this organism.

Genes:
- VV02_16020: methionine synthase [K00548; EC 2.1.1.13]
- VV02_18245: thymidylate synthase [K00560; EC 2.1.1.45]
- VV02_19515: serine hydroxymethyltransferase [K00600; EC 2.1.2.1]
- VV02_08410: hypothetical protein [K01934; EC 6.3.3.2]

This pathway is Folate transport and metabolism - Luteipulveratus mongoliensis.
KEGG pathway lmoi04981
Class: Organismal Systems > Digestive system
